Organism: Hoyosella subflava DQS3-9A1. Proteins placed by automatic annotation (unreviewed entries).

Sub-pathway: FMN from riboflavin (ATP route)
Step 1 of 1: riboflavin kinase (EC 2.7.1.26); FAD synthase (EC 2.7.7.2). Genes: ribF (AS9A_1636, F6EJR0)
  riboflavin + ATP = FMN + ADP + H(+) [RHEA:14357]
  FMN + ATP + H(+) = FAD + diphosphate [RHEA:17237]

Pathway: FMN biosynthesis (cofactor biosynthesis) in Hoyosella subflava DQS3-9A1.
